EMBL GEMs Marinobacter nanhaiticus D15 8W: Nitrogen metabolism
Organism: Marinobacter nanhaiticus D15 8W
11 reactions and 11 genes.
The model file names no subsystems; reactions are grouped by the subsystem or pathway that their identifiers have in BiGG, VMH, KEGG or MetaCyc, so a group may be only a fragment of its pathway.

1. Agmatine deaminase (AGMDA), EC 3.5.3.12
   Agmatine + H2O => H+ + Ammonium + N-Carbamoylputrescine  (cytosol)
   Genes: WP_081614613.1

2. N-carbamoylputrescine amidohydrolase (CBPAH)
   2 H+ + 2 H2O + N-Carbamoylputrescine => Bicarbonate + Ammonium + Putrescine  (cytosol)
   Genes: WP_004581963.1

3. Cyanate aminohydrolase (CYNTAH), EC 4.2.1.104
   Cyanate + 3 H+ + Bicarbonate => 2 CO2 + Ammonium  (cytosol)
   Genes: WP_004583114.1

4. Allantoinase (ALLTN), EC 3.5.2.5
   Allantoin + H2O => Allantoate + H+  (cytosol)
   Genes: WP_004579157.1 or WP_004579384.1

5. Carbamate kinase (CBMKr), EC 2.7.2.2
   ATP + CO2 + Ammonium <=> ADP + Carbamoyl phosphate + 2 H+  (cytosol)
   Genes: WP_004582158.1

6. GLYCL 2 (GLYCL_2), EC 2.1.2.10
   CO2 + 5,10-Methylenetetrahydrofolate + NADH + Ammonium => Glycine + NAD+ + 5,6,7,8-Tetrahydrofolate  (cytosol)
   Genes: WP_004583290.1

7. Nitric oxide dioxygenase (NODOx), EC 1.14.12.17
   NADH + 2 Nitric oxide + 2 O2 => H+ + NAD+ + 2 Nitrate  (cytosol)
   Genes: WP_004583054.1

8. Ferredoxin-nitrate reductase (NAR_syn), EC 1.7.7.2
   2 H+ + Nitrate + 2 Reduced ferredoxin => H2O + Nitrite + 2 Oxidized ferredoxin  (cytosol)
   Genes: WP_004579329.1

9. Nitric oxide dioxygenase (NODOy), EC 1.14.12.17
   NADPH + 2 Nitric oxide + 2 O2 => H+ + NADP+ + 2 Nitrate  (cytosol)
   Genes: WP_004583054.1

10. Nitric Oxide reductase (cytochrome b) periplasmic (NORZpp)
   Menaquinol 8 [cytosol] + 2 Nitric oxide [periplasm] => Menaquinone 8 [cytosol] + H2O [periplasm] + Nitrous oxide [periplasm]
   Genes: WP_004580646.1

11. Ureidoglycolate hydrolase (UGLYCH), EC 3.5.3.19
   2 H+ + H2O + (-)-Ureidoglycolate => CO2 + Glyoxylate + 2 Ammonium  (cytosol)
   Genes: WP_004579155.1